Cysteine Metabolism in Thermoanaerobaculum aquaticum MP 01
Subsystem of EMBL GEMs Thermoanaerobaculum aquaticum MP 01, a genome-scale metabolic model of Thermoanaerobaculum aquaticum MP 01. It holds 13 reactions and 11 genes.
The model file names no subsystems; reactions are grouped by the subsystem or pathway that their identifiers have in BiGG, VMH, KEGG or MetaCyc, so a group may be only a fragment of its pathway.

1. Alanyl aminopeptidase (cys-gly), EC 3.4.13.18
   Cys-Gly + H2O => L-Cysteine + Glycine  (cytosol)
   Genes: WP_038047767.1 or WP_038048132.1

2. Cysteine synthase  Thiosulfate, EC 2.5.1.47, 2.5.1.49, 4.2.99.8
   O-Acetyl-L-serine + Reduced thioredoxin + Thiosulfate <=> Acetate + L-Cysteine + H+ + Sulfite + Oxidized thioredoxin  (cytosol)
   Genes: WP_038049896.1

3. Cysteine Desulfhydrase, EC 4.4.1.8
   L-Cysteine + H2O => Hydrogen sulfide + Ammonium + Pyruvate  (cytosol)
   Genes: WP_038046838.1 or WP_038049897.1

4. Cysteine synthase, EC 2.5.1.65
   O-Acetyl-L-serine + Hydrogen sulfide => Acetate + L-Cysteine + H+  (cytosol)
   Genes: WP_038048857.1 or WP_038049896.1 or WP_038050341.1

5. Cysteine desulfurase
   L-Cysteine => L-Alanine + Sulfur  (cytosol)
   Genes: WP_038048132.1

6. Cysteine synthase, EC 2.5.1.47, 2.5.1.65
   O-Acetyl-L-serine + Hydrogen sulfide => Acetate + L-Cysteine  (cytosol)
   Genes: WP_038049896.1

7. Sulfate adenyltransferase, EC 2.7.7.4
   ATP + GTP + H2O + Sulfate => Adenosine 5'-phosphosulfate + GDP + Phosphate + Diphosphate  (cytosol)
   Genes: WP_081799784.1

8. Adenylyl-sulfate kinase, EC 2.7.1.25
   Adenosine 5'-phosphosulfate + ATP => ADP + H+ + 3'-Phosphoadenylyl sulfate  (cytosol)

9. Phosphoadenylyl-sulfate reductase (thioredoxin), EC 1.8.4.8
   3'-Phosphoadenylyl sulfate + Reduced thioredoxin => 2 H+ + Adenosine 3',5'-bisphosphate + Sulfite + Oxidized thioredoxin  (cytosol)
   Genes: WP_038049504.1

10. 3',5'-bisphosphate nucleotidase, EC 3.1.3.7
   H2O + Adenosine 3',5'-bisphosphate => AMP + Phosphate  (cytosol)
   Genes: WP_038050555.1

11. Serine O-acetyltransferase, EC 2.3.1.30
   Acetyl-CoA + L-Serine <=> O-Acetyl-L-serine + CoA  (cytosol)
   Genes: WP_038050388.1

12. O-acetyl-L-serine sulfhydrylase, EC 2.5.1.47
   O-Acetyl-L-serine + Thiosulfate => Acetate + S-Sulfo-L-cysteine  (cytosol)
   Genes: WP_038049896.1

13. S-sulfo-L-cysteine sulfite lyase
   2 Reduced glutathione + S-Sulfo-L-cysteine => L-Cysteine + Oxidized glutathione + H+ + Sulfite  (cytosol)

Genes: WP_038049896.1, WP_038047767.1, WP_038048132.1, WP_038050555.1, WP_038046838.1, WP_038049897.1, WP_038048857.1, WP_038050341.1, WP_038049504.1, WP_081799784.1, WP_038050388.1